Molybdopterin biosynthesis in Microbacterium ginsengisoli

Class: Cofactor biosynthesis. Proteins placed by automatic annotation (unreviewed entries).

Member: molybdopterin molybdotransferase (EC 2.10.1.1). Genes: moeA (RR49_01367, A0A0F0LWY9)
  adenylyl-molybdopterin + molybdate = Mo-molybdopterin + AMP + H(+) [RHEA:35047]
Member: GTP 3',8-cyclase (EC 4.1.99.22). Genes: moaA (RR49_01353, A0A0F0LZH8)
  GTP + AH2 + S-adenosyl-L-methionine = (8S)-3',8-cyclo-7,8-dihydroguanosine 5'-triphosphate + 5'-deoxyadenosine + L-methionine + A + H(+) [RHEA:49576]
Member: cyclic pyranopterin monophosphate synthase (EC 4.6.1.17). Genes: moaC2 (RR49_01368, A0A0F0LZI9)
  (8S)-3',8-cyclo-7,8-dihydroguanosine 5'-triphosphate = cyclic pyranopterin phosphate + diphosphate [RHEA:49580]
Other members. Genes: moaB (RR49_01371, A0A0F0LVV8)
